MapMan bin: chaperones and co-chaperones > HSP70s > co-chaperones > J-domain
Species: Physcomitrium patens
Database: MapMan bin assignment (MapMan 3, cosmoss V1.6)
Identifier: 29.6.2.3.2.2
Parent bin: chaperones and co-chaperones > HSP70s > co-chaperones

Genes assigned to this bin (21):
- Pp1s159_11V6.1
- Pp1s100_36V6.1
- Pp1s25_109V6.1
- Pp1s17_208V6.1
- Pp1s72_296V6.1
- Pp1s156_108V6.2
- Pp1s29_56V6.1
- Pp1s318_72V6.2
- Pp1s318_72V6.1
- Pp1s335_18V6.1
- Pp1s342_16V6.1
- Pp1s410_1V6.1
- Pp1s29_140V6.1
- Pp1s156_108V6.3
- Pp1s156_108V6.4
- Pp1s137_288V6.1
- Pp1s82_38V6.1
- Pp1s342_16V6.2
- Pp1s174_97V6.1
- Pp1s174_37V6.1
- Pp1s156_108V6.1
